Hexose metabolism in Cecembia rubra

Class: Carbohydrate metabolism. Proteins placed by automatic annotation (unreviewed entries).

Member: aldose 1-epimerase (EC 5.1.3.3). Genes: CLV48_10985 (A0A2P8DZG4), CLV48_101780 (A0A2P8EEF0)
  alpha-D-glucose = beta-D-glucose [RHEA:10264]
